UDP-alpha-D-xylose biosynthesis in Suillus luteus UH-Slu-Lm8-n1

Class: Nucleotide-sugar biosynthesis. Proteins placed by automatic annotation (unreviewed entries).

Sub-pathway: UDP-alpha-D-xylose from UDP-alpha-D-glucuronate
Step 1 of 1: UDP-glucuronate decarboxylase (EC 4.1.1.35). Genes: CY34DRAFT_804570 (A0A0C9ZYC8)
  UDP-alpha-D-glucuronate + H(+) = UDP-alpha-D-xylose + CO2 [RHEA:23916]
